Organism: Musa acuminata
Source: MapMan bin assignment (PLAZA 5.0)

Genes assigned to this bin (1):
- Ma03_g12490

MapMan bin: Photosynthesis > photophosphorylation > photosystem I > assembly and maintenance > assembly factor (PPD1)
Identifier: 1.1.4.3.2
Parent bin: Photosynthesis > photophosphorylation > photosystem I > assembly and maintenance
